DNA replication - Gemmata obscuriglobus
KEGG pathway gog03030
Organism: Gemmata obscuriglobus (Prokaryotes > Bacteria > Planctomycetota > Gemmata)
The steps and any description are KEGG's general ones. This genome's genes are matched to them by orthology.
Class: Genetic Information Processing > Replication and repair

Genes:
  C1280_05005: exonuclease [K02342; EC 2.7.7.7]
  C1280_29755: intein-containing DNA polymerase III subunit alpha [K02337; EC 2.7.7.7]
  C1280_16325: DNA polymerase III subunit gamma/tau [K02343; EC 2.7.7.7]
  C1280_15965: DNA polymerase III subunit delta' [K02341; EC 2.7.7.7]
  holA (C1280_03425): DNA polymerase III subunit delta [K02340; EC 2.7.7.7]
  C1280_18155: hypothetical protein [K02338; EC 2.7.7.7]
  dnaN (C1280_33100): DNA polymerase III subunit beta [K02338; EC 2.7.7.7]
  dnaB (C1280_10715): replicative DNA helicase [K02314; EC 5.6.2.3]
  C1280_04675: DNA primase [K02316; EC 2.7.7.101]
  C1280_18585: single-stranded DNA-binding protein [K03111]
  C1280_35275: ribonuclease H [K03469; EC 3.1.26.4]
  C1280_16950: DNA polymerase I [K02335; EC 2.7.7.7]
  C1280_32130: NAD-dependent DNA ligase LigA [K01972; EC 6.5.1.2]
